Organism: Physcomitrium patens
Source: MapMan bin assignment (PLAZA 5.0)

Genes assigned to this bin (11):
LOC112276150, LOC112281004, LOC112285442, LOC112288827, LOC112291218, LOC112294480, LOC112295070, LOC112295871, Pp3c24_8580, Pp3c24_8583, Pp3c3_13140

MapMan bin: Vesicle trafficking > post-Golgi trafficking > target membrane fusion > membrane fusion complexes > Qa-type SNARE components > SYP1-group component
Identifier: 22.3.5.1.1.1
Parent bin: Vesicle trafficking > post-Golgi trafficking > target membrane fusion > membrane fusion complexes > Qa-type SNARE components
